Solute transport > carrier-mediated transport > MFS superfamily > ATP:ADP antiporter (NTT)
Manihot esculenta, MapMan bin assignment (MapMan store resource 540)

Identifier: 24.2.2.14
Parent bin: Solute transport > carrier-mediated transport > MFS superfamily

Genes assigned to this bin (2):
- LOC110626330 (plastidic ATP/ADP-transporter)
- LOC110613468 (plastidic ATP/ADP-transporter)
